Protein biosynthesis > ribosome biogenesis > large ribosomal subunit (LSU) > LSU proteome > component uL23
Chenopodium quinoa, MapMan bin assignment (MapMan store resource 546)

Identifier: 17.1.2.1.25
Parent bin: Protein biosynthesis > ribosome biogenesis > large ribosomal subunit (LSU) > LSU proteome

Genes assigned to this bin (6):
- aur62004257-ra
- aur62015098-ra
- aur62017559-ra
- aur62018572-ra
- aur62020844-ra
- aur62042746-ra
